Glutathione metabolism in Streptacidiphilus pinicola

Class: Sulfur metabolism. Proteins placed by automatic annotation (unreviewed entries).

Member: glutathione gamma-glutamate hydrolase (EC 3.4.19.13); gamma-glutamyltransferase (EC 2.3.2.2). Genes: ggt (DN069_33385, A0A2X0JWM1)
  glutathione + H2O = L-cysteinylglycine + L-glutamate [RHEA:28807]
  an S-substituted glutathione + H2O = an S-substituted L-cysteinylglycine + L-glutamate [RHEA:59468]
  an N-terminal (5-L-glutamyl)-[peptide] + an alpha-amino acid = 5-L-glutamyl amino acid + an N-terminal L-alpha-aminoacyl-[peptide] [RHEA:23904]
